EMBL GEMs Hymenobacter daecheongensis DSM 21074: Tyrosine, Tryptophan, and Phenylalanine Metabolism
Organism: Hymenobacter daecheongensis DSM 21074
20 reactions and 21 genes.
The model file names no subsystems; reactions are grouped by the subsystem or pathway that their identifiers have in BiGG, VMH, KEGG or MetaCyc, so a group may be only a fragment of its pathway.

1. 3-deoxy-D-arabino-heptulosonate 7-phosphate synthetase (DDPA), EC 2.5.1.54
   D-Erythrose 4-phosphate + H2O + Phosphoenolpyruvate → 2-Dehydro-3-deoxy-D-arabino-heptonate 7-phosphate + Phosphate  (cytosol)
   Genes: WP_073105560.1 or WP_073107904.1

2. 3-dehydroquinate synthase (DHQS), EC 4.2.3.4
   2-Dehydro-3-deoxy-D-arabino-heptonate 7-phosphate → 3-Dehydroquinate + Phosphate  (cytosol)
   Genes: WP_073108903.1 or WP_084539057.1

3. 3-dehydroquinate dehydratase, irreversible (DHQTi), EC 4.2.1.10
   3-Dehydroquinate → 3-Dehydroshikimate + H2O  (cytosol)
   Genes: WP_073107436.1

4. Shikimate dehydrogenase (SHK3Dr), EC 1.1.1.282
   3-Dehydroshikimate + H+ + NADPH ⇌ NADP+ + Shikimate  (cytosol)
   Genes: WP_073107215.1

5. Shikimate kinase (SHKK), EC 2.7.1.71
   ATP + Shikimate → ADP + H+ + Shikimate 5-phosphate  (cytosol)
   Genes: WP_084539057.1

6. 3-phosphoshikimate 1-carboxyvinyltransferase (PSCVT), EC 2.5.1.19
   Phosphoenolpyruvate + Shikimate 5-phosphate ⇌ 5-O-(1-Carboxyvinyl)-3-phosphoshikimate + Phosphate  (cytosol)
   Genes: WP_084538948.1

7. Chorismate synthase (CHORS), EC 4.2.3.5
   5-O-(1-Carboxyvinyl)-3-phosphoshikimate → Chorismate + Phosphate  (cytosol)
   Genes: WP_073106784.1

8. Anthranilate synthase (ANS), EC 4.1.3.27
   Chorismate + L-Glutamine → Anthranilate + L-Glutamate + H+ + Pyruvate  (cytosol)
   Genes: WP_073107913.1 or WP_073107914.1 or (WP_073107913.1 and WP_073107914.1)

9. Anthranilate phosphoribosyltransferase (ANPRT), EC 2.4.2.18
   Anthranilate + 5-Phospho-alpha-D-ribose 1-diphosphate → Diphosphate + N-(5-Phospho-D-ribosyl)anthranilate  (cytosol)
   Genes: WP_073107911.1 or WP_073107913.1 or WP_073107914.1

10. Phosphoribosylanthranilate isomerase (irreversible) (PRAIi), EC 5.3.1.24
   N-(5-Phospho-D-ribosyl)anthranilate → 1-(2-Carboxyphenylamino)-1-deoxy-D-ribulose 5-phosphate  (cytosol)
   Genes: WP_084538887.1

11. Indole-3-glycerol-phosphate synthase (IGPS), EC 4.1.1.48
   1-(2-Carboxyphenylamino)-1-deoxy-D-ribulose 5-phosphate + H+ → C'-(3-Indolyl)-glycerol 3-phosphate + CO2 + H2O  (cytosol)
   Genes: WP_073107909.1 or WP_084538887.1

12. Tryptophan synthase (indoleglycerol phosphate) (TRPS1), EC 4.2.1.20
   C'-(3-Indolyl)-glycerol 3-phosphate + L-Serine → Glyceraldehyde 3-phosphate + H2O + L-Tryptophan  (cytosol)
   Genes: WP_073107905.1

13. Tryptophanase (L-tryptophan) (TRPAS2), EC 4.1.99.1
   H2O + L-Tryptophan ⇌ Indole + Ammonium + Pyruvate  (cytosol)

14. Tryptophan synthase (indole) (TRPS2), EC 4.2.1.20
   Indole + L-Serine → H2O + L-Tryptophan  (cytosol)
   Genes: WP_073107908.1

15. Tryptophan synthase (indoleglycerol phosphate) (TRPS3), EC 4.2.1.20
   C'-(3-Indolyl)-glycerol 3-phosphate → Glyceraldehyde 3-phosphate + Indole  (cytosol)
   Genes: WP_073107905.1

16. Phenylalanine transaminase (PHETA1), EC 2.6.1.9
   2-Oxoglutarate + L-Phenylalanine ⇌ L-Glutamate + Phenylpyruvate  (cytosol)
   Genes: WP_073105555.1 or WP_073108252.1 or WP_073111275.1 or WP_073111919.1 or WP_073112211.1

17. Tyrosine transaminase (TYRTA), EC 2.6.1.1, 2.6.1.5, 2.6.1.57
   2-Oxoglutarate + L-Tyrosine ⇌ 3-(4-Hydroxyphenyl)pyruvate + L-Glutamate  (cytosol)
   Genes: WP_073105555.1 or WP_073108252.1 or WP_073111919.1 or WP_073112211.1

18. Indolepyruvate ferredoxin oxidoreductase (phenylpyvurate) (IOR2b)
   CoA + Phenylpyruvate + Ferredoxin (oxidized form 4:2) ⇌ CO2 + H+ + Phenylacetyl-CoA + Ferredoxin (reduced form 4:2)  (cytosol)

19. Chorismate mutase (CHORM), EC 5.4.99.5
   Chorismate → Prephenate  (cytosol)
   Genes: WP_073105560.1 or WP_073107904.1

20. Prephenate dehydrogenase (PPND), EC 1.3.1.12
   NAD+ + Prephenate → 3-(4-Hydroxyphenyl)pyruvate + CO2 + NADH  (cytosol)
   Genes: WP_073105558.1

Genes: WP_073107911.1, WP_073107913.1, WP_073107914.1, WP_073105560.1, WP_073107904.1, WP_073106784.1, WP_073108903.1, WP_084539057.1, WP_073107436.1, WP_073107909.1, WP_084538887.1, WP_073105555.1, WP_073108252.1, WP_073111275.1, WP_073111919.1, WP_073112211.1, WP_073105558.1, WP_084538948.1, WP_073107215.1, WP_073107905.1, WP_073107908.1